# Chromatin organisation > post-translational histone modification > histone lysine methylation > JmjC group histone demethylase activities > histone demethylase (KDM5)

Organism: Trifolium pratense
Source: MapMan bin assignment (PLAZA 5.0)

Genes assigned to this bin (1):
- TPR.G6625

Identifier: 12.3.3.8.2
Parent bin: Chromatin organisation > post-translational histone modification > histone lysine methylation > JmjC group histone demethylase activities
